Styrene degradation - Jannaschia sp. CCS1
KEGG pathway jan00643
Organism: Jannaschia sp. CCS1 (Prokaryotes > Bacteria > Alphaproteobacteria > Jannaschia)
Derived from the reference map by orthology, which does not show that the pathway is active here.
Class: Metabolism > Xenobiotics biodegradation and metabolism

[Reactions]
  Homogentisate => 4-Maleylacetoacetate. Homogentisate + Oxygen <=> 4-Maleylacetoacetate (R02519, EC 1.13.11.5). Catalysed by homogentisate 1,2-dioxygenase: Jann_1439.
  4-Maleylacetoacetate <=> 4-Fumarylacetoacetate (R03181, EC 5.2.1.2). Catalysed by maleylacetoacetate isomerase: Jann_1437.
  4-Fumarylacetoacetate => Fumarate + Acetoacetate. Acetoacetate + Fumarate <=> 4-Fumarylacetoacetate + H2O (R01364, EC 3.7.1.2). Catalysed by fumarylacetoacetase: Jann_1436.
  Lactoyl-CoA => (S)-Lactate. Lactoyl-CoA + Acetate <=> (S)-Lactate + Acetyl-CoA (R05508, EC 2.8.3.1). Catalysed by propionate CoA-transferase: Jann_3939.
  Acrylamide => Acrylic acid. Acrylic acid + Ammonia <=> Acrylamide + H2O (R05551, EC 3.5.1.4). Catalysed by amidase: Jann_1304, Jann_2532.
  3-Vinylcatechol => 2-Hydroxy-6-oxoocta-2,4,7-trienoate. 3-Vinylcatechol + Oxygen <=> 2-Hydroxy-6-oxoocta-2,4,7-trienoate (R05404, EC 1.13.11.2). Catalysed by catechol 2,3-dioxygenase: Jann_0892, Jann_2019.
  2-Phenylacetamide => Phenylacetic acid. 2-Phenylacetamide + H2O <=> Phenylacetic acid + Ammonia (R02540, EC 3.5.1.4). Catalysed by amidase: Jann_1304, Jann_2532.
  Phenylacetonitrile => Phenylacetic acid. Phenylacetonitrile + 2 H2O <=> Phenylacetic acid + Ammonia (R07855, EC 3.5.5.1). Catalysed by nitrilase: Jann_3735.

[Compounds on the reference map, across all species]
Fumarate; Acetoacetate; (S)-Lactate; Acrylic acid; Homogentisate; 2-Hydroxy-2,4-pentadienoate; Phenylacetaldehyde; Lactoyl-CoA; Propenoyl-CoA; 4-Maleylacetoacetate; 4-Fumarylacetoacetate; Acrylamide; Acrylonitrile; 2-Phenylacetamide; 3-Hydroxyphenylacetate; 2-Hydroxyphenylacetate; Styrene; Styrene-cis-2,3-dihydrodiol; 3-Vinylcatechol; Phenylacetic acid; 2-Hydroxy-6-oxoocta-2,4,7-trienoate; Phenylacetonitrile; (Z)-Phenylacetaldehyde oxime; (S)-2-Phenyloxirane

[Related pathways]
  Citrate cycle (TCA cycle); Phenylalanine metabolism; Benzoate degradation; Pyruvate metabolism; Propanoate metabolism; Ethylbenzene degradation
